Organism: Clostridium tagluense. Proteins placed by automatic annotation (unreviewed entries).

Sub-pathway: L-cysteine from L-serine
Step 1 of 2: serine O-acetyltransferase (EC 2.3.1.30). Genes: cysE (Ctaglu_02200, A0A401UGA8)
  L-serine + acetyl-CoA = O-acetyl-L-serine + CoA [RHEA:24560]
Step 2 of 2: cysteine synthase (EC 2.5.1.47). Genes: cysK1 (Ctaglu_02190, A0A401UGH2), Ctaglu_23060 (A0A401UMC4)
  O-acetyl-L-serine + hydrogen sulfide = L-cysteine + acetate [RHEA:14829]

Pathway: L-cysteine biosynthesis (amino-acid biosynthesis) in Clostridium tagluense.
